L-lysine biosynthesis via DAP pathway in Mariniradius saccharolyticus AK6

Class: Amino-acid biosynthesis. Proteins placed by automatic annotation (unreviewed entries).

Sub-pathway: (S)-tetrahydrodipicolinate from L-aspartate
Step 1 of 4: aspartate kinase (EC 2.7.2.4). Genes: C943_03226 (M7XJC6), C943_00812 (M7Y6E5)
  L-aspartate + ATP = 4-phospho-L-aspartate + ADP [RHEA:23776]
Step 1 of 4: aspartate kinase (EC 2.7.2.4); homoserine dehydrogenase (EC 1.1.1.3). Genes: C943_03242 (M7XBX5)
  L-aspartate + ATP = 4-phospho-L-aspartate + ADP [RHEA:23776]
  L-homoserine + NADP(+) = L-aspartate 4-semialdehyde + NADPH + H(+) [RHEA:15761]
  L-homoserine + NAD(+) = L-aspartate 4-semialdehyde + NADH + H(+) [RHEA:15757]
Step 2 of 4: aspartate-semialdehyde dehydrogenase (EC 1.2.1.11). Genes: asd (C943_03247, M7XBY0)
  L-aspartate 4-semialdehyde + phosphate + NADP(+) = 4-phospho-L-aspartate + NADPH + H(+) [RHEA:24284]
Step 3 of 4: 4-hydroxy-tetrahydrodipicolinate synthase (EC 4.3.3.7). Genes: dapA (C943_02122, M7XSH2)
  L-aspartate 4-semialdehyde + pyruvate = (2S,4S)-4-hydroxy-2,3,4,5-tetrahydrodipicolinate + H2O + H(+) [RHEA:34171]

Sub-pathway: DL-2,6-diaminopimelate from LL-2,6-diaminopimelate
Step 1 of 1: diaminopimelate epimerase (EC 5.1.1.7). Genes: dapF (C943_03729, M7XAQ9)
  (2S,6S)-2,6-diaminopimelate = meso-2,6-diaminopimelate [RHEA:15393]

Sub-pathway: L-lysine from DL-2,6-diaminopimelate
Step 1 of 1: diaminopimelate decarboxylase (EC 4.1.1.20). Genes: lysA (C943_03682, M7XIU6)
  meso-2,6-diaminopimelate + H(+) = L-lysine + CO2 [RHEA:15101]
